UMP biosynthesis via salvage pathway in Seinonella peptonophila

Class: Pyrimidine metabolism. Proteins placed by automatic annotation (unreviewed entries).

Sub-pathway: UMP from uracil
Step 1 of 1: uracil phosphoribosyltransferase (EC 2.4.2.9). Genes: upp (SAMN05444392_105193, A0A1M4XUV3)
  UMP + diphosphate = 5-phospho-alpha-D-ribose 1-diphosphate + uracil [RHEA:13017]
